One subsystem of AGORA2 Haemophilus sputorum HK 2154, a genome-scale metabolic model of Haemophilus sputorum HK 2154, version 2.01: 17 reactions and 11 genes.
Reactions are grouped by the subsystem they have in other AGORA2 strains.

1. 1-deoxy-D-xylulose 5-phosphate synthase, EC 4.1.3.37
   Glyceraldehyde 3-phosphate + H+ + Pyruvate → CO2 + 1-deoxy-D-xylulose 5-phosphate  (cytoplasm)
   Genes: 1078483.3.457.peg

2. 1-deoxy-D-xylulose reductoisomerase, reversible, EC 1.1.1.267
   1-deoxy-D-xylulose 5-phosphate + H+ + NADPH ⇌ 2-C-methyl-D-erythritol 4-phosphate + NADP+  (cytoplasm)
   Genes: ispC [HMPREF1128_RS04865] or ispC [WP_007524700.1]

3. 2-C-methyl-D-erythritol 4-phosphate cytidylyltransferase, EC 2.7.7.60
   2-C-methyl-D-erythritol 4-phosphate + CTP + H+ → 4-(cytidine 5-diphospho)-2-C-methyl-D-erythritol + Diphosphate  (cytoplasm)
   Genes: ispD [HMPREF1128_RS04670] or ispD [WP_007525099.1]

4. 4-(cytidine 5-diphospho)-2-C-methyl-D-erythritol kinase, EC 2.7.1.148
   4-(cytidine 5-diphospho)-2-C-methyl-D-erythritol + ATP → 2-phospho-4-(cytidine 5-diphospho)-2-C-methyl-D-erythritol + ADP + H+  (cytoplasm)
   Genes: ispE [HMPREF1128_RS04215]

5. 2-C-methyl-D-erythritol 2,4-cyclodiphosphate synthase, EC 4.6.1.12
   2-phospho-4-(cytidine 5-diphospho)-2-C-methyl-D-erythritol → 2-C-methyl-D-erythritol 2,4-cyclodiphosphate + CMP  (cytoplasm)
   Genes: ispF [WP_007524935.1] or ispF [HMPREF1128_RS04675]

6. 2C-methyl-D-erythritol 2,4 cyclodiphosphate dehydratase, EC 1.17.7.1
   2-C-methyl-D-erythritol 2,4-cyclodiphosphate + NADH → 1-hydroxy-2-methyl-2-(E)-butenyl 4-diphosphate + H2O + NAD+  (cytoplasm)
   Genes: ispG [HMPREF1128_RS05835]

7. 1-hydroxy-2-methyl-2-(E)-butenyl 4-diphosphate reductase (dmpp), EC 1.17.1.2
   1-hydroxy-2-methyl-2-(E)-butenyl 4-diphosphate + H+ + NADH → Dimethylallyl diphosphate + H2O + NAD+  (cytoplasm)
   Genes: ispH [HMPREF1128_RS08695] or ispH [WP_007526472.1]

8. 4-hydroxy-3-methylbut-2-enyl diphosphate reductase (NADP), reversible, EC 1.17.1.2
   1-hydroxy-2-methyl-2-(E)-butenyl 4-diphosphate + H+ + NADPH ⇌ Dimethylallyl diphosphate + H2O + NADP+  (cytoplasm)
   Genes: ispH [HMPREF1128_RS08695] or ispH [WP_007526472.1]

9. dimethylallyl-diphosphate:leachianone-G 2-dimethylallyltransferase
   Dimethylallyl diphosphate + Leachianone G ⇌ Diphosphate + Sophoraflavanone G  (cytoplasm)
   Genes: miaA [HMPREF1128_RS07075]

10. dimethylallyl-diphosphate:naringenin 8-dimethylallyltransferase
   Dimethylallyl diphosphate + Naringenin ⇌ Flavaprenin + Diphosphate  (cytoplasm)
   Genes: HMPREF1128_RS08005 [WP_007526229.1] or HMPREF1128_RS08005

11. 1-hydroxy-2-methyl-2-(E)-butenyl 4-diphosphate reductase (ipdp), EC 1.17.1.2
   1-hydroxy-2-methyl-2-(E)-butenyl 4-diphosphate + H+ + NADH → H2O + Isopentenyl diphosphate + NAD+  (cytoplasm)
   Genes: ispH [WP_007526472.1] or ispH [HMPREF1128_RS08695]

12. geranylgeranyltranstransferase, EC 2.5.1.81
   2-trans,6-trans,10-trans-geranylgeranyl diphosphate(3-) + Isopentenyl diphosphate → all-trans-Pentaprenyl diphosphate + Diphosphate  (cytoplasm)
   Genes: ispB [HMPREF1128_RS07295]

13. trans-pentaprenyltranstransferase, EC 2.5.1.90
   Isopentenyl diphosphate + all-trans-Pentaprenyl diphosphate → all-trans-Hexaprenyl diphosphate + Diphosphate  (cytoplasm)
   Genes: ispB [HMPREF1128_RS07295]

14. trans-hexaprenyltranstransferase, EC 2.5.1.30
   all-trans-Hexaprenyl diphosphate + Isopentenyl diphosphate → all-trans-Heptaprenyl diphosphate + Diphosphate  (cytoplasm)
   Genes: ispB [HMPREF1128_RS07295]

15. all-trans-Heptaprenyltransferase, EC 2.5.1.90
   all-trans-Heptaprenyl diphosphate + Isopentenyl diphosphate → all-trans-Octaprenyl diphosphate + Diphosphate  (cytoplasm)
   Genes: ispB [HMPREF1128_RS07295]

16. isopentenyl-diphosphateNAD(P)+ oxidoreductase, EC 1.17.1.2
   1-hydroxy-2-methyl-2-(E)-butenyl 4-diphosphate + H+ + NADPH → H2O + Isopentenyl diphosphate + NADP+  (cytoplasm)
   Genes: ispH [WP_007526472.1] or ispH [HMPREF1128_RS08695]

17. S-prenyl-L-cysteine:oxygen oxidoreductase
   H2O + O2 + Prenyl-L-cysteine → L-cysteine + Hydrogen peroxide + Prenal  (cytoplasm)
   Genes: msrA [WP_007525436.1]

Subsystem: Terpenoid backbone biosynthesis